Organism: Rattus norvegicus
Category: Metabolite Pathway / Metabolic
Propagated by homology from PW000165

Summary
The electron transport chain in mitochondria leads to the transport of hydrogen ions across the inner membrane of the mitochndria, and this proton gradient is eventually used in the production of ATP. Electrons travel down a chain of electron carriers in the inner mitochondrial membrane, ending with oxygen. The outer membrane of the mitochondrion is permeable to ions and other small molecules and nothing in this pathway requires a specific transporter to enter into the intermembrane space. However, the inner membrane is only permeable to water, oxygen and carbon dioxide, and all other molecules, including protons, require transport proteins. Phosphate is able to enter the mitochondrial matrix via the glucose-6-phosphate translocase, and ADP is able to enter the matrix as ATP leaves it via the ADP/ATP translocase 1 protein. Electrons donated by NADH can enter the electron transport chain as NADH dehydrogenase, known as complex I, facilitates their transfer to ubiquinone, also known as coenzyme Q10. As this occurs, the coenzyme Q10 becomes reduced to form ubiquinol, and protons are pumped from the intermembrane space to the matrix. Lower energy electrons can also be donated to complex II, which includes succinate dehydrogenase and contains FAD. These electrons move from succinic acid to the FAD in the enzyme complex, and then to coenzyme Q10, which is reduced to ubiquinol. Throughout this, succinic acid from the citric acid cycle is converted to fumaric acid, which then returns to the citric acid cycle. This step, unlike the others in the electron transport chain, does not result in any protons being pumped from the matrix to the intermembrane space. Regardless of which complex moved the electrons to coenzyme Q10, the cytochrome b-c1 complex, also known as complex III, catalyzes the movement of electrons from ubiquinol to cytochrome c, oxidizing ubiquinol to ubiquinone and reducing cytochrome c. This process also leads to the pumping of hydrogen ions into the intermembrane space. Finally, the transfer of electrons from the reduced cytochrome c is catalyzed by cytochrome c oxidase, also known as complex IV of the electron transport chain. This reaction oxidizes cytochrome c for further electron transport, and transfers the electrons to oxygen, forming molecules of water. This reaction also allows protons to be pumped across the membrane. The proton gradient that is built up through the electron transport chain allows protons to flow through the ATP synthase proteins in the mitochondrial inner membrane, providing the energy required to synthesize ATP from ADP.

Proteins
Succinate dehydrogenase [ubiquinone] cytochrome b small subunit, mitochondrial (Sdhd, Q6PCT8); ADP/ATP translocase 1 (Slc25a4, Q05962); Succinate dehydrogenase complex subunit C (Sdhc, Q641Z9); Glyceraldehyde-3-phosphate dehydrogenase (Gapdh, Q9QWU4); Glycerol-3-phosphate dehydrogenase, mitochondrial (Gpd2, P35571); Succinate dehydrogenase [ubiquinone] iron-sulfur subunit, mitochondrial (Sdhb, Q0QEZ3); Succinate dehydrogenase [ubiquinone] flavoprotein subunit, mitochondrial (Sdha, Q920L2); Putative glycogen storage disease type 1b protein (Q9Z296); Glycerol-3-phosphate dehydrogenase [NAD(+)] (Gpd1l, D3ZAP9); Cytochrome c, somatic (Cycs, P62898); Cytochrome b-c1 complex subunit 1, mitochondrial (Uqcrc1, Q68FY0)

Metabolites
Adenosine diphosphate; Adenosine triphosphate; Coenzyme Q10; D-Glyceraldehyde 3-phosphate; Dihydroxyacetone phosphate; Fumaric acid; Glyceric acid 1,3-biphosphate; Glycerol 3-phosphate; Hydrogen Ion; NAD; NADH; Oxygen; Phosphate; Succinic acid; Ubiquinol-8; Water

Reactions
1. Transport: Adenosine triphosphate [Mitochondrial Outer Membrane] => Adenosine triphosphate [Cytosol]
2. Transport: Adenosine diphosphate [Cytosol] => Adenosine diphosphate [Mitochondrial Outer Membrane]
3. Transport: Adenosine diphosphate [Mitochondrial Outer Membrane] + Adenosine triphosphate [Mitochondrial Matrix] => Adenosine triphosphate [Mitochondrial Outer Membrane] + Adenosine diphosphate [Mitochondrial Matrix]; transporter: ADP/ATP translocase 1 (Slc25a4)
4. Transport: Phosphate [Cytosol] => Phosphate [Mitochondrial Outer Membrane]
5. Transport: Phosphate [Mitochondrial Outer Membrane] => Phosphate [Mitochondrial Matrix]; transporter: Putative glycogen storage disease type 1b protein
6. Cytochrome c [Mitochondrial Matrix] + Hydrogen Ion [Mitochondrial Matrix] + Water [Mitochondrial Matrix] => Cytochrome c [Mitochondrial Matrix] + Oxygen [Mitochondrial Intermembrane Space] + Hydrogen Ion [Mitochondrial Matrix] + Hydrogen Ion [Mitochondrial Intermembrane Space]; EC 1.9.3.1
7. NAD + D-Glyceraldehyde 3-phosphate => Phosphate + NADH + Glyceric acid 1,3-biphosphate; catalysed by Glyceraldehyde-3-phosphate dehydrogenase (Gapdh); in Cytosol
8. Ubiquinol-8 [Mitochondrial Inner Membrane] + Hydrogen Ion [Mitochondrial Matrix] + Cytochrome c [Mitochondrial Matrix] => Coenzyme Q10 [Mitochondrial Inner Membrane] + Hydrogen Ion [Mitochondrial Intermembrane Space] + Cytochrome c [Mitochondrial Matrix]; catalysed by Cytochrome b-c1 complex subunit 1, mitochondrial (Uqcrc1) in Mitochondrial Inner Membrane
9. Coenzyme Q10 + Succinic acid => Ubiquinol-8 + Fumaric acid; catalysed by Succinate dehydrogenase (Sdhc, Sdhd, Sdha, Sdhb); EC 1.3.5.1; in Mitochondrial Inner Membrane
10. Coenzyme Q10 + Glycerol 3-phosphate => Ubiquinol-8 + Dihydroxyacetone phosphate; catalysed by Glycerol-3-phosphate dehydrogenase, mitochondrial (Gpd2); EC 1.1.5.3; in Mitochondrial Intermembrane Space
11. Transport: Dihydroxyacetone phosphate [Mitochondrial Intermembrane Space] => Dihydroxyacetone phosphate [Cytosol]
12. Dihydroxyacetone phosphate + NADH => NAD + Glycerol 3-phosphate; catalysed by Glycerol-3-phosphate dehydrogenase [NAD(+)], cytoplasmic (Gpd1l); EC 1.1.1.8; in Cytosol
13. Transport: Glycerol 3-phosphate [Mitochondrial Intermembrane Space] => Glycerol 3-phosphate [Cytosol]

Linked pathways
Citric Acid Cycle (SMP0000057) via Succinic acid, Fumaric acid; Gluconeogenesis (SMP0000128) via Glyceric acid 1,3-biphosphate, D-Glyceraldehyde 3-phosphate

References
PMID 8182039, PMID 7937996, PMID 15489334, PMID 16751257, PMID 2494655

Pathway: Mitochondrial Electron Transport Chain (SMP0087354, PW088373)